Type VII secretion system in Actinotalea JY-7876

Genome GCF_014042015.1 (Actinomycetota); 3 of 11 orthologous groups present.

- EccA, AAA family ATPase, includes type VII secretion system ATPase EccA (COG1223): H2O74_RS15895 (WP_182112461.1, 487 aa)
- EccB, Type VII secretion system protein EccB (COG6049): H2O74_RS13670 (WP_182112076.1, 464 aa)
- EccC, Type VII secretion system protein EccC (COG6062): H2O74_RS13715 (WP_182112085.1, 1337 aa)
Not found in this genome: EccE (COG6050), EspE (COG6052), EspF (COG6053), EspG (COG6054), EspH (COG6055), EspJ (COG6056), EspK (COG6057), EssA (COG6051)
